DNA replication in Pasteurella multocida subsp. multocida str. Pm70

Class: Genetic information processing. Proteins placed by automatic annotation (unreviewed entries).

Member: ribonucleoside-diphosphate reductase (EC 1.17.4.1). Genes: nrdA (PM0717, Q9CMU1)
  a 2'-deoxyribonucleoside 5'-diphosphate + [thioredoxin]-disulfide + H2O = a ribonucleoside 5'-diphosphate + [thioredoxin]-dithiol [RHEA:23252]
Other members. Genes: nrdB (PM0719, Q9CMT9)
